Organism: Brassica rapa
Source: MapMan bin assignment (PLAZA 5.0)

Genes assigned to this bin (1):
- BraA09t40354Z

MapMan bin: Lipid metabolism > galactolipid and sulfolipid biosynthesis > plastidial UDP-glucose pyrophosphorylase
Identifier: 5.3.5
Parent bin: Lipid metabolism > galactolipid and sulfolipid biosynthesis
